A KEGG organism pathway
Organism: Sphingomonas melonis (Prokaryotes > Bacteria > Alphaproteobacteria > Sphingomonas)
Projected from a reference pathway through KEGG orthologs, so not all of it need apply to this organism.

Genes:
  BJP26_12770: DNA mismatch repair protein MutS [K03555]
  BJP26_09470: DNA mismatch repair protein MutL [K03572]
  BJP26_18900: DNA helicase II [K03657; EC 5.6.2.4]
  BJP26_02310: exodeoxyribonuclease VII large subunit [K03601; EC 3.1.11.6]
  BJP26_00180: exodeoxyribonuclease VII small subunit [K03602; EC 3.1.11.6]
  BJP26_04405: DNA polymerase III subunit epsilon [K10857; EC 3.1.11.-]
  BJP26_15845: single-stranded-DNA-specific exonuclease RecJ [K07462; EC 3.1.-.-]
  BJP26_02915: single-stranded DNA-binding protein [K03111]
  BJP26_15585: single-stranded DNA-binding protein [K03111]
  BJP26_00495: single-stranded DNA-binding protein [K03111]
  BJP26_07405: DNA polymerase III subunit alpha [K02337; EC 2.7.7.7]
  BJP26_00175: DNA polymerase III subunit beta [K02338; EC 2.7.7.7]
  BJP26_00475: DNA polymerase III subunit beta [K02338; EC 2.7.7.7]
  BJP26_15855: DNA polymerase III subunit gamma/tau [K02343; EC 2.7.7.7]
  BJP26_03070: DNA polymerase III subunit delta [K02340; EC 2.7.7.7]
  BJP26_08395: DNA polymerase III subunit delta' [K02341; EC 2.7.7.7]
  BJP26_03160: DNA polymerase III subunit epsilon [K02342; EC 2.7.7.7]
  BJP26_08500: DNA polymerase III subunit chi [K02339; EC 2.7.7.7]

The pathway described above: Mismatch repair - Sphingomonas melonis
KEGG pathway smy03430
Class: Genetic Information Processing > Replication and repair

DNA mismatch repair (MMR) is a highly conserved biological pathway that plays a key role in maintaining genomic stability. MMR corrects DNA mismatches generated during DNA replication, thereby preventing mutations from becoming permanent in dividing cells. MMR also suppresses homologous recombination and was recently shown to play a role in DNA damage signaling. Defects in MMR are associated with genome-wide instability, predisposition to certain types of cancer including HNPCC, resistance to certain chemotherapeutic agents, and abnormalities in meiosis and sterility in mammalian systems. The Escherichia coli MMR pathway has been extensively studied and is well characterized. In E. coli, the mismatch-activated MutS-MutL-ATP complex licenses MutH to incise the nearest unmethylated GATC sequence. UvrD and an exonuclease generate a gap. This gap is filled by pol III and DNA ligase. The GATC sites are then methylated by Dam. Several human MMR proteins have been identified based on their homology to E. coli MMR proteins. These include human homologs of MutS and MutL. Although E. coli MutS and MutL proteins are homodimers, human MutS and MutL homologs are heterodimers. The role of hemimethylated dGATC sites as a signal for strand discrimination is not conserved from E. coli to human. Human MMR is presumed to be nick-directed in vivo, and is thought to discriminate daughter and template strands using a strand-specific nick.
